Protein translocation > nucleus > nucleocytoplasmic transport > cargo receptor activities > transport karyopherin (PLANTKAP)
Glycine max, MapMan bin assignment (PLAZA 5.0)

Identifier: 23.5.1.2.16
Parent bin: Protein translocation > nucleus > nucleocytoplasmic transport > cargo receptor activities

Genes assigned to this bin (2):
- LOC100783023 (importin beta-like SAD2 homolog)
- LOC100782006 (importin beta-like SAD2 homolog)
